A KEGG organism pathway
Organism: Nonomuraea coxensis (Prokaryotes > Bacteria > Actinomycetota > Nonomuraea)
Projected from a reference pathway through KEGG orthologs, so not all of it need apply to this organism.

[Genes]
- ykoV (Nocox_36385): putative DNA repair protein YkoV [K10979]
- ykoU (Nocox_03410): putative ATP-dependent DNA ligase YkoU [K01971; EC 6.5.1.1]
- Nocox_15540: Putative DNA ligase-like protein [K01971; EC 6.5.1.1]
- Nocox_35560: Putative DNA ligase-like protein [K01971; EC 6.5.1.1]
- Nocox_36390: Putative DNA ligase-like protein [K01971; EC 6.5.1.1]

The pathway described above: Non-homologous end-joining - Nonomuraea coxensis
KEGG pathway ncx03450
Class: Genetic Information Processing > Replication and repair
